Organism: Baudoinia panamericana UAMH 10762. Proteins placed by automatic annotation (unreviewed entries).

Other members. Genes: BAUCODRAFT_26621 (M2N2V4)

Pathway: dTTP biosynthesis (pyrimidine metabolism) in Baudoinia panamericana UAMH 10762.
